Organism: Digitaria exilis
Source: MapMan bin assignment (PLAZA 5.0)

Genes assigned to this bin (2):
- Dexi1B01G0018910
- Dexi7B01G0012300

MapMan bin: Cell wall organisation > lignin > monolignol biosynthesis > hydroxycinnamoyl-CoA:quinate/shikimate O-hydroxycinnamoyltransferase (HCT)
Identifier: 21.6.1.1
Parent bin: Cell wall organisation > lignin > monolignol biosynthesis
